A KEGG organism pathway
Organism: Phocoena phocoena (harbor porpoise) (Eukaryotes > Animals > Mammals > Artiodactyla)
The steps and any description are KEGG's general ones. This genome's genes are matched to them by orthology.
Only part of this genome's gene assignments is listed here.

## Interactions and regulation (reference wiring, genes placed by orthology)
Key: -> activation, -| inhibition, => induced expression, =| repressed expression, --- binding, -+- dissociation, ..> indirect effect, -/- lost interaction, ... state change.
IFNG --- IFNGR1/IFNGR2
IFNGR1/IFNGR2 --- JAK1/JAK2
JAK1/JAK2 -> STAT1 (phosphorylation)
STAT1 -> CIITA
STAT1 => NOS2
LY96 --- TLR4
TLR4 -> MYD88
MYD88 -> IRAK1/IRAK4
IRAK1/IRAK4 -> TRAF6
TRAF6 -> the complex of TAB1/TAB2 + MAP3K7
SOCS1 -| JAK1/JAK2 (binding/association)
LAMC1 group (LAMC1, LAMB1, LAMA2, LAMA1, LAMA3, LAMA5, LAMA4, LAMB2, LAMB3, LAMB4, LAMC2, LAMC3) --- ITGA6/ITGB1
TLR2 -> MYD88
MAP3K7 -> MAP2K3/MAP2K6; CHUK/IKBKB/IKBKG (phosphorylation)
MAP3K7 -> MAPK9/MAPK10/MAPK8; MAPK1/MAPK3 (phosphorylation, indirect effect)
MAP2K3/MAP2K6 -> MAPK13 group (MAPK13, MAPK14, MAPK12, MAPK11) (phosphorylation)
CHUK/IKBKB/IKBKG phosphorylates NFKBIA/NFKBIB
NFKBIA/NFKBIB -+- NFKB1/RELA
NFKB1/RELA => NOS2; IL12A/IL12B; TNF; BCL2/BCL2L1; BIRC3/BIRC2/XIAP
BIRC3/BIRC2/XIAP -| CASP9; CASP3
CASP9 -> CASP3
TNF --- TNFRSF1A
TNFRSF1A -> CASP8 (indirect effect)
CASP8 -> CASP3
CD40LG --- CD40
CD40 => IL12A/IL12B (indirect effect)
GNAI3 group (GNAI3, GNAI1, GNAI2, GNAO1) -> PIK3CG/PIK3R5/PIK3R6 (indirect effect)
PIK3CG/PIK3R5/PIK3R6 -> PDPK1 via Phosphatidylinositol-3,4,5-trisphosphate
PDPK1 -> AKT1/AKT3/AKT2 (phosphorylation)
AKT1/AKT3/AKT2 -| BAD (phosphorylation)
136129528 [CYC] -> CASP9
PPIF -> 136129014 [CCR5]
136129014 [CCR5] -> GNAI3 group
GNAI3 group => IL12A/IL12B (indirect effect)
ALOX5 is linked to Lipoxin A4 (relation type not given)
IL10 --- IL10RA/IL10RB
IL10RA/IL10RB --- JAK1/TYK2
JAK1/TYK2 -> STAT3 (phosphorylation)
STAT3 =| IL12A/IL12B (indirect effect)

## Genes
ALOX5 (136136090): arachidonate 5-lipoxygenase [K00461; EC 1.13.11.34]
BAD (136126550): Bcl-2-antagonist of cell death [K02158]
BCL2 (136132770): apoptosis regulator Bcl-2 [K02161]
CASP3 (136141701): caspase 3 [K02187; EC 3.4.22.56]
NFKB1 (136123425): nuclear factor NF-kappa-B p105 subunit [K02580]
NFKBIB (136140781): NF-kappa-B inhibitor beta [K02581]
TNF (136130037): (RefSeq) tumor necrosis factor [K03156]
TNFRSF1A (136130956): (RefSeq) tumor necrosis factor receptor superfamily member 1A [K03158]
CD40 (136134940): (RefSeq) tumor necrosis factor receptor superfamily member 5 [K03160]
CD40LG (136142617): (RefSeq) CD40 ligand [K03161]
TRAF6 (136126845): TNF receptor-associated factor 6 [K03175; EC 2.3.2.27]
136129014: C-C chemokine receptor type 5 [K04180]
MAPK1 (136133325): mitogen-activated protein kinase 1/3 [K04371; EC 2.7.11.24]
MAPK3 (136134400): mitogen-activated protein kinase 1/3 [K04371; EC 2.7.11.24]
CASP8 (136125483): caspase 8 [K04398; EC 3.4.22.61]
CASP9 (136125176): caspase 9 [K04399; EC 3.4.22.62]
TAB1 (136131310): TAK1-binding protein 1 [K04403]
TAB2 (136132164): TAK1-binding protein 2 [K04404]
MAP3K7 (136131753): mitogen-activated protein kinase kinase kinase 7 [K04427; EC 2.7.11.25]
MAP2K3 (136138039): mitogen-activated protein kinase kinase 3 [K04432; EC 2.7.12.2]
MAP2K6 (136138033): mitogen-activated protein kinase kinase 6 [K04433; EC 2.7.12.2]
MAPK9 (136120654): mitogen-activated protein kinase 8/9/10 (c-Jun N-terminal kinase) [K04440; EC 2.7.11.24]
MAPK10 (136123458): mitogen-activated protein kinase 8/9/10 (c-Jun N-terminal kinase) [K04440; EC 2.7.11.24]
MAPK8 (136136253): mitogen-activated protein kinase 8/9/10 (c-Jun N-terminal kinase) [K04440; EC 2.7.11.24]
MAPK13 (136129974): p38 MAP kinase [K04441; EC 2.7.11.24]
MAPK14 (136129975): p38 MAP kinase [K04441; EC 2.7.11.24]
MAPK12 (136131549): p38 MAP kinase [K04441; EC 2.7.11.24]
MAPK11 (136131550): p38 MAP kinase [K04441; EC 2.7.11.24]
JAK2 (136124424): Janus kinase 2 [K04447; EC 2.7.10.2]
AKT1 (136118632): RAC serine/threonine-protein kinase [K04456; EC 2.7.11.1]
AKT3 (136136354): RAC serine/threonine-protein kinase [K04456; EC 2.7.11.1]
AKT2 (136141045): RAC serine/threonine-protein kinase [K04456; EC 2.7.11.1]
CHUK (136136679): inhibitor of nuclear factor kappa-B kinase subunit alpha [K04467; EC 2.7.11.10]
GNAO1 (136140604): guanine nucleotide-binding protein G(o) subunit alpha [K04534]
BCL2L1 (136134391): Bcl-2-like 1 (apoptosis regulator Bcl-X) [K04570]
GNAI3 (136123316): guanine nucleotide-binding protein G(i) subunit alpha [K04630]
GNAI1 (136128094): guanine nucleotide-binding protein G(i) subunit alpha [K04630]
GNAI2 (136129120): guanine nucleotide-binding protein G(i) subunit alpha [K04630]
IFNG (136130509): (RefSeq) interferon gamma [K04687]
STAT3 (136139003): signal transducer and activator of transcription 3 [K04692]
SOCS1 (136135233): suppressor of cytokine signaling 1 [K04694]
XIAP (136142534): E3 ubiquitin-protein ligase XIAP [K04725; EC 2.3.2.27]
MYD88 (136129933): myeloid differentiation primary response protein MyD88 [K04729]
IRAK1 (136142419): interleukin-1 receptor-associated kinase 1 [K04730; EC 2.7.11.1]
IRAK4 (136131587): interleukin-1 receptor-associated kinase 4 [K04733; EC 2.7.11.1]
NFKBIA (136117989): NF-kappa-B inhibitor alpha [K04734]
RELA (136127446): transcription factor p65 [K04735]
IFNGR1 (136132018): (RefSeq) interferon gamma receptor 1 [K05132]
IFNGR2 (136122599): (RefSeq) interferon gamma receptor 2 [K05133]
IL10RA (136127172): (RefSeq) interleukin-10 receptor subunit alpha isoform X1 [K05134]
IL10RB (136122350): (RefSeq) interleukin-10 receptor subunit beta isoform X1 [K05135]
LY96 (136137098): lymphocyte antigen 96 [K05400]
IL12A (136122922): (RefSeq) interleukin-12 subunit alpha [K05406]
IL12B (136119957): (RefSeq) interleukin-12 subunit beta [K05425]
IL10 (136132219): (RefSeq) interleukin-10 [K05443]
LAMC1 (136138286): laminin, gamma 1 [K05635]
LAMB1 (136128445): laminin, beta 1 [K05636]
LAMA2 (136131848): laminin, alpha 1/2 [K05637]
LAMA1 (136132578): laminin, alpha 1/2 [K05637]
ITGB1 (136117990): integrin beta 1 [K05719]
LAMA3 (136132563): laminin, alpha 3/5 [K06240]
LAMA5 (136135449): laminin, alpha 3/5 [K06240]
LAMA4 (136131867): laminin, alpha 4 [K06241]
LAMB2 (136129939): laminin, beta 2 [K06243]
LAMB3 (136127496): laminin, beta 3 [K06244]
LAMB4 (136127877): laminin, beta 4 [K06245]
LAMC2 (136120575): laminin, gamma 2 [K06246]
LAMC3 (136125148): laminin, gamma 3 [K06247]
PDPK1 (136134652): 3-phosphoinositide dependent protein kinase-1 [K06276; EC 2.7.11.1]
ITGA6 (136126007): integrin alpha 6 [K06485]
IKBKB (136141826): inhibitor of nuclear factor kappa-B kinase subunit beta [K07209; EC 2.7.11.10]
IKBKG (136142403): inhibitor of nuclear factor kappa-B kinase subunit gamma [K07210]
CIITA (136134406): MHC class II transactivator [K08060; EC 2.7.11.1]
136129528: cytochrome c-like [K08738]
PPIF (136135924): peptidyl-prolyl isomerase F (cyclophilin D) [K09565; EC 5.2.1.8]
TLR2 (136123285): toll-like receptor 2 [K10159]
TLR4 (136124689): toll-like receptor 4 [K10160]
JAK1 (136123211): Janus kinase 1 [K11217; EC 2.7.10.2]
TYK2 (136121704): non-receptor tyrosine-protein kinase TYK2 [K11219; EC 2.7.10.2]
STAT1 (136126109): signal transducer and activator of transcription 1 [K11220]
LDLR (136120700): low-density lipoprotein receptor [K12473]
NOS2 (136138061): nitric-oxide synthase, inducible [K13241; EC 1.14.13.39]
TGFB1 (136141311): (RefSeq) transforming growth factor beta-1 proprotein isoform X1 [K13375]
TGFB2 (136119939): (RefSeq) transforming growth factor beta-2 proprotein isoform X1 [K13376]
TGFB3 (136119455): (RefSeq) transforming growth factor beta-3 proprotein [K13377]
BIRC3 (136126497): baculoviral IAP repeat-containing protein 2/3 [K16060]
BIRC2 (136126532): baculoviral IAP repeat-containing protein 2/3 [K16060]
PIK3CG (136128028): phosphatidylinositol-4,5-bisphosphate 3-kinase catalytic subunit gamma [K21289; EC 2.7.1.153]
PIK3R5 (136138092): phosphoinositide-3-kinase regulatory subunit 5/6 [K21290]
PIK3R6 (136138457): phosphoinositide-3-kinase regulatory subunit 5/6 [K21290]

Name of this pathway: Toxoplasmosis - Phocoena phocoena (harbor porpoise)
KEGG pathway pphc05145
Class: Human Diseases > Infectious disease: parasitic
